Organism: Homo sapiens
Evidence: text mining, prediction, high-throughput screens or automatic expansion of pathway diagrams; not curated as such by hand

Text-mined or predicted regulation:
IL1A (Interleukin-1 alpha) acts on [this gene product] [RLIMS-P; PMID 19307177]
IRF3 (Interferon regulatory factor 3) induces transcription of [this gene product] [ExTRI; PMID 20304918, 21182093]
CEBPB (CCAAT/enhancer-binding protein beta) induces transcription of [this gene product] [ExTRI; PMID 12736252]
CEBPG (CCAAT/enhancer-binding protein gamma) induces transcription of [this gene product] [ExTRI; PMID 12736252]
DLX4 (Homeobox protein DLX-4) induces transcription of [this gene product] [ExTRI; PMID 20304918]
FOXA3 (Hepatocyte nuclear factor 3-gamma) induces transcription of [this gene product] [ExTRI; PMID 24392884]
Transcription factors without a cited paper, each regulates transcription of [this gene product]: CEBPA, CTCF, EGR1, ETS1, FOS, FOXA1, RUNX1, TFAP2C, ZNF263 [PAZAR, DoRothEA confidence D]; SPI1 [ENCODE-proximal]; VDR [ARACNe-GTEx, PAZAR, DoRothEA confidence D]
Phosphorylation at Tyr45 by EGFR [REACH; PMID 27287717]
Phosphorylation at Ser172 by IL1A [RLIMS-P; PMID 19307177]; TBK1 [Sparser; PMID 23333767]

Target: IKBKE
Identifier: Q14164
Protein name: Inhibitor of nuclear factor kappa-B kinase subunit epsilon